# Protein homeostasis > proteolysis > serine-type peptidase activities > S49-class plastidial protease (SppA)

Organism: Lolium perenne
Source: MapMan bin assignment (PLAZA 5.0)

Genes assigned to this bin (1):
- V3.Lp_chr6_0G15026

Identifier: 19.4.2.5
Parent bin: Protein homeostasis > proteolysis > serine-type peptidase activities
